# Propanoate metabolism - Sphingomonas rhizophila
KEGG pathway srhi00640
Organism: Sphingomonas rhizophila (Prokaryotes > Bacteria > Alphaproteobacteria > Sphingomonas)
Genes are placed on KEGG's reference pathway by orthology. The organism may not use every step.
Class: Metabolism > Carbohydrate metabolism

Propanoyl-CoA metabolism, propanoyl-CoA => succinyl-CoA (module M00741, partly present)
1. Propanoyl-CoA => (S)-Methylmalonyl-CoA. ATP + Propanoyl-CoA + HCO3- <=> ADP + Orthophosphate + (S)-Methylmalonyl-CoA (R01859, EC 6.4.1.3). Catalysed by propionyl-CoA carboxylase beta subunit: H9L12_00130.
2. (S)-Methylmalonyl-CoA <=> (R)-Methylmalonyl-CoA. (R)-Methylmalonyl-CoA <=> (S)-Methylmalonyl-CoA (R02765, EC 5.1.99.1). Catalysed by methylmalonyl-CoA/ethylmalonyl-CoA epimerase: mce (H9L12_00140).
3. (R)-Methylmalonyl-CoA <=> Succinyl-CoA (R00833, EC 5.4.99.2). Catalysed by methylmalonyl-CoA mutase: scpA (H9L12_00145).

Further reactions
Propenoyl-CoA <=> 3-Hydroxypropionyl-CoA. 3-Hydroxypropionyl-CoA <=> Propenoyl-CoA + H2O (R03045, EC 4.2.1.17). Catalysed by enoyl-CoA hydratase: H9L12_02185.
(Z)-But-2-ene-1,2,3-tricarboxylate <=> (2S,3R)-3-Hydroxybutane-1,2,3-tricarboxylate. (2S,3R)-3-Hydroxybutane-1,2,3-tricarboxylate <=> (Z)-But-2-ene-1,2,3-tricarboxylate + H2O (R04425, EC 4.2.1.99). Catalysed by aconitate hydratase A / 2-methylisocitrate dehydratase: acnA (H9L12_12910).
(2S,3R)-3-Hydroxybutane-1,2,3-tricarboxylate <=> Succinate. (2S,3R)-3-Hydroxybutane-1,2,3-tricarboxylate <=> Pyruvate + Succinate (R00409, EC 4.1.3.30). Catalysed by isocitrate/methylisocitrate lyase: aceA (H9L12_11835).
Thiamin diphosphate + 2-Oxobutanoate => 2-(alpha-Hydroxypropyl)thiamine diphosphate. 2-Oxobutanoate + Thiamin diphosphate <=> 2-(alpha-Hydroxypropyl)thiamine diphosphate + CO2 (R10996, EC 1.2.4.4). Catalysed by 2-oxoisovalerate dehydrogenase E1 component subunit alpha: H9L12_01740; 2-oxoisovalerate dehydrogenase E1 component subunit beta: H9L12_01735; 2-oxoisovalerate dehydrogenase E1 component: H9L12_06965.
2-(alpha-Hydroxypropyl)thiamine diphosphate + Enzyme N6-(lipoyl)lysine <=> Enzyme N6-(S-propyldihydrolipoyl)lysine + Thiamin diphosphate (R10997, EC 1.2.4.4). Catalysed by 2-oxoisovalerate dehydrogenase E1 component subunit alpha: H9L12_01740; 2-oxoisovalerate dehydrogenase E1 component subunit beta: H9L12_01735; 2-oxoisovalerate dehydrogenase E1 component: H9L12_06965.
Enzyme N6-(S-propyldihydrolipoyl)lysine => Enzyme N6-(dihydrolipoyl)lysine + Propanoyl-CoA. Propanoyl-CoA + Enzyme N6-(dihydrolipoyl)lysine <=> CoA + Enzyme N6-(S-propyldihydrolipoyl)lysine (R10998, EC 2.3.1.168). Catalysed by 2-oxoisovalerate dehydrogenase E2 component (dihydrolipoyl transacylase): H9L12_01730.
Enzyme N6-(dihydrolipoyl)lysine => Enzyme N6-(lipoyl)lysine. Enzyme N6-(dihydrolipoyl)lysine + NAD+ <=> Enzyme N6-(lipoyl)lysine + NADH + H+ (R07618, EC 1.8.1.4). Catalysed by dihydrolipoyl dehydrogenase: lpdA (H9L12_08615), lpdA (H9L12_08760).
Acetyl-CoA => Malonyl-CoA. ATP + Acetyl-CoA + HCO3- <=> ADP + Orthophosphate + Malonyl-CoA (R00742, EC 6.4.1.2). Catalysed by acetyl-CoA carboxylase, biotin carboxylase subunit: accC (H9L12_07915); acetyl-CoA carboxylase carboxyl transferase subunit alpha: H9L12_02565; acetyl-CoA carboxylase biotin carboxyl carrier protein: accB (H9L12_07910).
Succinate <=> Succinyl-CoA. ATP + Succinate + CoA <=> ADP + Orthophosphate + Succinyl-CoA (R00405, EC 6.2.1.5). Catalysed by succinyl-CoA synthetase alpha subunit: sucD (H9L12_08775).
